A KEGG organism pathway
Organism: Chlamydotis macqueenii (Macqueen's bustard) (Eukaryotes > Animals > Birds > other Neoaves)
The steps and any description are KEGG's general ones. This genome's genes are matched to them by orthology.

Interactions and regulation (reference wiring, genes placed by orthology)
  Key: -> activation, -| inhibition, => induced expression, =| repressed expression, --- binding, -+- dissociation, ..> indirect effect, -/- lost interaction, ... state change.
  Acetylcholine -> CHRM2 group (CHRM2, CHRM3, CHRM4, CHRM5)
  L-Adrenaline/L-Noradrenaline -> ADRA1A group (ADRA1A, ADRA1B, ADRA1D, ADRA2A, ADRA2C, ADRB1, ADRB2)
  Dopamine -> DRD1 group (DRD1, DRD2, DRD3, DRD4, DRD5, 104484924 [DRD5], 104474594 [DRD5])
  F2 group (F2, PLG, GZMA, 104485692 [PRSS1_2_3], 104474258 [PRSS1_2_3], 104478661 [PLG], 104473489 [CTSG]) -> F2R group (F2R, F2RL1, F2RL2, F2RL3)
  UTS2/UTS2B -> UTS2R/104484708 [UTS2R]
  Anandamide/2-Arachidonoylglycerol -> CNR1/CNR2
  2-Acetyl-1-alkyl-sn-glycero-3-phosphocholine -> PTAFR
  CALCB/IAPP -> CALCR/CALCRL
  CRH/UCN3 -> CRHR1
  Calcitonin -> CALCR/CALCRL
  LYPD6/LYPD6B -> CHRNA1 group (CHRNA1, CHRNA2, CHRNA3, CHRNA4, CHRNA5, CHRNA6, CHRFAM7A, CHRNA9, CHRNB2, CHRNB3, CHRNB4, CHRND, CHRNG, 104481213 [CHRNA7])
  N-Acetylaspartylglutamate -> GRIN1 group (GRIN1, GRIN2A, GRIN2B, GRIN3A)
  4-Aminobutanoate -> GABRA6 group (GABRA6, GABRA5, GABRA1, GABRA3, GABRA2, GABRB3, GABRB1, GABRD, GABRG1, GABRG2, GABRP, GABRR3, GABRR2, GABRR1, 104475234 [GABRE], 104487710 [GABRP], 104476614 [GABRQ])
  Acetylcholine -> CHRNA1 group
  Serotonin -> HTR1E group (HTR1E, HTR1B, HTR1F, HTR1D, HTR2B, HTR2C, HTR4, HTR5A, HTR6, HTR7, 104487787 [HTR2], 104480401 [HTR7])
  Histamine -> HRH1 group (HRH1, HRH2, HRH3, 104478911 [HRH3], 104475603 [HRH3], 104481276 [HRH3])
  Tyramine/Tryptamine/Octopamine -> TAAR5/104479083 [TAAR]
  MLN -> MLNR
  NMU -> NMUR1/NMUR2
  NPVF -> NPFFR1/NPFFR2
  PMCH -> MCHR1
  GNRH1 -> GNRHR
  TRH -> TRHR/104478971 [TRHR]
  GCG/104476627 [GCG] -> GLP1R/GLP2R
  ATP/UTP/ADP -> P2RX1/P2RX4/P2RX5
  L-Glutamate -> GRIA1 group (GRIA1, GRIA2, GRIA3, GRIA4, GRIK1, GRIK4, GRID1, GRIN1, GRIN2A, GRIN2B, GRIN3A)
  L-Aspartate -> GRIA1 group
  L-Cysteate -> GRIA1 group
  L-Homocysteic acid -> GRIA1 group
  AGT -> AGTR1/AGTR2
  NPY -> NPY1R group (NPY1R, NPY2R, NPY4R2, NPY5R, GPR83, 104485999 [NPY2R], 104483800 [NPY6R], 104483063 [GPR83], 104483356 [GPR83])
  CGA -> LHCGR
  TSHB/CGA -> 104479529 [TSHR]
  GPHB5 -> 104479529 [TSHR]
  Melatonin -> GPR50/MTNR1A/MTNR1B
  1-Acyl-sn-glycerol 3-phosphate -> LPAR4 group (LPAR4, LPAR1, LPAR2, LPAR3)
  PTH -> PTH1R/104479139 [PTH1R]
  Glycine -> GLRA1/GLRB
  beta-Alanine -> GLRA1/GLRB
  Taurine -> GLRA1/GLRB
  N-Arachidonyldopamine -> TRPV1
  GRP -> NMBR/GRPR/BRS3
  KNG1 -> BDKRB1/BDKRB2
  C3 -> C3AR1
  Bombesin -> NMBR/GRPR/BRS3
  PENK -> OPRD1 group (OPRD1, OPRK1, OPRM1, OPRL1)
  Morphine -> OPRD1 group
  Endomorphin-1/Endomorphin-2 -> OPRD1 group
  Prostaglandin E2 -> PTGER3/PTGER4
  Sphingosine 1-phosphate/Sphinganine 1-phosphate -> S1PR1 group (S1PR1, S1PR3, S1PR2, S1PR4)
  Leukotriene B4 -> 104473844 [LTB4R1]
  VIP -> VIPR1 group (VIPR1, VIPR2, 104483255 [VIPR1], 104477658 [VIPR1])
  N-Oleoyldopamine -> TRPV1
  Anandamide -> TRPV1
  Porphyrin -> TSPO/TSPO2
  Palmitoylethanolamide -> TRPV1
  C5 -> C5AR1
  CCK -> CCKAR
  SST/CORT -> SSTR1 group (SSTR1, SSTR2, SSTR3, SSTR5)
  Prostaglandin F2alpha -> PTGFR
  AGT -> MAS1
  INSL5 -> RXFP1/RXFP3
  L-Glutamate/L-Aspartate/L-Cysteate -> GRM1 group (GRM1, GRM2, GRM4, GRM5, GRM7, GRM8, 104482693 [GRM3])
  GH1 -> GHR
  Cortisol -> 104473749 [NR3C1]
  Triiodothyronine/Thyroxine -> THRB
  EDN1/EDN2 -> EDNRA/EDNRB/104481220 [EDNRB]
  GAL -> GALR1 group (GALR1, GALR2, GALR3, 104484738 [GALR1])
  Adenosine -> ADORA1 group (ADORA1, ADORA2A, ADORA3, 104481973 [ADORA2B])
  ATP/UTP/ADP -> P2RY2 group (P2RY2, P2RY1, P2RY4, P2RY6, LPAR6, LPAR4, P2RY14, P2RY8, P2RY13, 104480834 [LPAR6], 104477314 [CXCR8], 104477315 [CXCR8], 104477316 [CXCR8])
  Leukotriene C4/Leukotriene D4/Leukotriene E4 -> CYSLTR1/CYSLTR2
  4-Aminobutanoate -> GPR156
  PRL/104484840 [PRL] -> PRLR/104483558 [PRLR]
  Progesterone -> PGRMC2
  Progesterone -> PAQR9
  Progesterone -> the complex of PGRMC2 + TMEM97

Genes
  CHRM2 (104473432): muscarinic acetylcholine receptor M2 [K04130]
  CHRM3 (104486438): muscarinic acetylcholine receptor M3 [K04131]
  CHRM4 (104473425): muscarinic acetylcholine receptor M4 [K04132]
  CHRM5 (104485793): muscarinic acetylcholine receptor M5 [K04133]
  ADRA1A (104483214): alpha-1A adrenergic receptor [K04135]
  ADRA1B (104486719): alpha-1B adrenergic receptor [K04136]
  ADRA1D (104474783): alpha-1D adrenergic receptor-like [K04137]
  ADRA2A (104478196): LOW QUALITY PROTEIN: alpha-2A adrenergic receptor-like [K04138]
  ADRA2C (104475094): alpha-2C adrenergic receptor [K04140]
  ADRB1 (104486763): LOW QUALITY PROTEIN: beta-1 adrenergic receptor-like [K04141]
  ADRB2 (104479162): beta-2 adrenergic receptor [K04142]
  DRD1 (104476344): D(1A) dopamine receptor [K04144]
  DRD2 (104478868): D(2) dopamine receptor isoform X1 [K04145]
  DRD3 (104476590): D(3) dopamine receptor-like isoform X1 [K04146]
  DRD4 (104483889): D(4) dopamine receptor [K04147]
  DRD5 (104478418): D(1B) dopamine receptor [K05840]
  104484924: D(1C) dopamine receptor-like [K05840]
  104474594: D(1) dopamine receptor-like [K05840]
  HRH1 (104476643): histamine H1 receptor [K04149]
  HRH2 (104482816): histamine H2 receptor [K04150]
  104478911: histamine H3 receptor-like [K04151]
  104475603: LOW QUALITY PROTEIN: histamine H3 receptor-like [K04151]
  104481276: histamine H3 receptor-like [K04151]
  HRH3 (104474786): histamine H3 receptor-like [K04151]
  HTR1E (104483673): 5-hydroxytryptamine receptor 1E [K04153]
  HTR1B (104474125): 5-hydroxytryptamine receptor 1B [K04153]
  HTR1F (104486090): 5-hydroxytryptamine receptor 1F [K04153]
  HTR1D (104473175): 5-hydroxytryptamine receptor 1D [K04153]
  HTR2B (104482111): 5-hydroxytryptamine receptor 2B [K04157]
  HTR2C (104487583): 5-hydroxytryptamine receptor 2C-like [K04157]
  104487787: 5-hydroxytryptamine receptor 2A-like [K04157]
  HTR4 (104483196): 5-hydroxytryptamine receptor 4 [K04160]
  HTR5A (104482588): 5-hydroxytryptamine receptor 5A [K04161]
  HTR6 (104482020): 5-hydroxytryptamine receptor 6 [K04162]
  104480401: 5-hydroxytryptamine receptor 7-like [K04163]
  HTR7 (104478029): 5-hydroxytryptamine receptor 7-like [K04163]
  104479083: trace amine-associated receptor 1-like [K05051]
  TAAR5 (104479084): trace amine-associated receptor 5 [K05051]
  AGT (104476328): angiotensinogen [K09821]
  AGTR1 (104476158): type-1 angiotensin II receptor [K04166]
  AGTR2 (104476816): LOW QUALITY PROTEIN: type-2 angiotensin II receptor [K04167]
  GRP (104484107): gastrin-releasing peptide [K05224]
  NMBR (104487237): neuromedin-B receptor [K04168]
  GRPR (104482959): gastrin-releasing peptide receptor [K04169]
  BRS3 (104472929): bombesin receptor subtype-3 [K04170]
  KNG1 (104479437): kininogen-2-like [K03898]
  BDKRB1 (104476979): B1 bradykinin receptor [K03915]
  BDKRB2 (104476982): B2 bradykinin receptor [K03916]
  C3 (104483480): complement C3 [K03990]
  C3AR1 (104478918): C3a anaphylatoxin chemotactic receptor-like [K04009]
  C5 (104477512): complement C5 [K03994]
  C5AR1 (104481129): C5a anaphylatoxin chemotactic receptor 1-like [K04010]
  CCK (104476463): cholecystokinin [K05226]
  CCKAR (104474305): cholecystokinin receptor type A [K04194]
  EDN1 (104473495): endothelin-1 [K16366]
  EDN2 (104477837): endothelin-2 [K16367]
  EDNRA (104484187): endothelin-1 receptor isoform X1 [K04197]
  104481220: endothelin B receptor-like [K04198]
  EDNRB (104486779): endothelin B receptor [K04198]
  GAL (104482040): galanin peptides isoform X1 [K05244]
  104484738: galanin receptor type 1-like [K04230]
  GALR1 (104479978): galanin receptor type 1 [K04230]
  GALR2 (104477421): galanin receptor type 2 [K04231]
  GALR3 (104477417): probable G-protein coupled receptor 151 [K04232]
  GHSR (104485443): growth hormone secretagogue receptor type 1 [K04284]
  MC2R (104477747): LOW QUALITY PROTEIN: adrenocorticotropic hormone receptor [K04200]
  MC3R (104479140): melanocortin receptor 3 [K04201]
  MC4R (104485116): melanocortin receptor 4 [K04202]
  MC5R (104477746): melanocortin receptor 5 [K04203]
  MLN (104481407): promotilin [K05265]
  MLNR (104479522): motilin receptor [K05266]
  NMU (104477898): neuromedin-U [K05249]
  NMUR1 (104483450): neuromedin-U receptor 1 [K05052]
  NMUR2 (104478307): neuromedin-U receptor 2 [K05053]
  NPVF (104487679): pro-FMRFamide-related neuropeptide VF [K25692]
  NPFFR1 (104487091): neuropeptide FF receptor 1 [K04240]
  NPFFR2 (104478225): neuropeptide FF receptor 2 [K08375]
  NPSR1 (104478929): neuropeptide S receptor [K08376]
  NPY (104482923): pro-neuropeptide Y [K05232]
  NPY1R (104477221): neuropeptide Y receptor type 1 [K04204]
  NPY2R (104473262): neuropeptide Y receptor type 2 [K04205]
  104485999: neuropeptide Y receptor type 2-like [K04205]
  NPY4R2 (104478330): neuropeptide Y receptor type 4-like [K04206]
  NPY5R (104487312): neuropeptide Y receptor type 5 [K04207]
  104483800: neuropeptide Y receptor type 6-like [K04208]
  104483063: probable G-protein coupled receptor 83 [K04210]
  104483356: probable G-protein coupled receptor 83 [K04210]
  GPR83 (104485100): probable G-protein coupled receptor 83 [K04210]
  NPBWR1 (104484747): neuropeptides B/W receptor type 1 [K05268]
  NPBWR2 (104478855): neuropeptides B/W receptor type 2 [K08377]
  NTS (104487121): neurotensin/neuromedin N [K05235]
  PENK (104487596): LOW QUALITY PROTEIN: proenkephalin-A [K18832]
  OPRD1 (104473573): delta-type opioid receptor-like [K04213]
  OPRK1 (104483530): kappa-type opioid receptor [K04214]
  OPRM1 (104484411): mu-type opioid receptor [K04215]
  OPRL1 (104478854): nociceptin receptor [K04216]
  QRFPR (104479705): pyroglutamylated RFamide peptide receptor [K08378]
  HCRTR2 (104486151): orexin receptor type 2 [K04239]
  OXTR (104485836): oxytocin receptor [K04229]
  SST (104483351): somatostatin [K05237]
  CORT (104472962): somatostatin-2-like [K05238]
  SSTR1 (104473985): somatostatin receptor type 1 [K04217]
  SSTR2 (104485225): somatostatin receptor type 2 [K04218]
  SSTR3 (104487048): somatostatin receptor type 3 [K04219]
  SSTR5 (104486415): somatostatin receptor type 5 [K04221]
  TACR1 (104481775): substance-P receptor-like [K04222]
  TACR2 (104474280): substance-K receptor-like [K04223]
  TACR3 (104483860): neuromedin-K receptor [K04224]
  UTS2 (104483552): urotensin-2 [K05248]
  UTS2B (104478369): urotensin-2B [K24267]
  104484708: LOW QUALITY PROTEIN: urotensin-2 receptor-like [K04241]
  UTS2R (104477825): urotensin-2 receptor-like [K04241]
  AVPR1B (104484733): vasopressin V1b receptor-like [K04227]
  104477615: [Arg8]-vasotocin receptor-like [K04228]
  F2 (104477891): prothrombin [K01313; EC 3.4.21.5]
  104473489: duodenase-1-like [K01319; EC 3.4.21.20]
  GZMA (104477918): granzyme A [K01352; EC 3.4.21.78]
  104478661: plasminogen-like [K01315; EC 3.4.21.7]
  PLG (104473430): plasminogen [K01315; EC 3.4.21.7]
  104485692: trypsin-3-like [K01312; EC 3.4.21.4]
  104474258: trypsin-like [K01312; EC 3.4.21.4]
  F2R (104482918): proteinase-activated receptor 1 [K03914]
  F2RL1 (104481500): proteinase-activated receptor 2 [K04234]
  F2RL2 (104480186): proteinase-activated receptor 3 [K04235]
  F2RL3 (104483430): proteinase-activated receptor 4 [K04236]
  104479865: prolactin-releasing peptide receptor-like [K04314]
  PRLHR (104485822): prolactin-releasing peptide receptor [K04314]
  PMCH (104477533): pro-MCH [K05229]
  MCHR1 (104487625): LOW QUALITY PROTEIN: melanin-concentrating hormone receptor 1-like [K04320]
  FSHB (104485131): follitropin subunit beta [K05250]
  CGA (104475034): glycoprotein hormones alpha chain [K08522]
  LHCGR (104483055): lutropin-choriogonadotropic hormone receptor [K04248]
  TSHB (104482257): thyrotropin subunit beta [K05251]
  GPHB5 (104476498): glycoprotein hormone beta-5 [K25484]
  104479529: LOW QUALITY PROTEIN: thyrotropin receptor-like [K04249]
  PTGER3 (104482765): prostaglandin E2 receptor EP3 subtype [K04260]
  PTGER4 (104479730): prostaglandin E2 receptor EP4 subtype [K04261]
  PTGFR (104475378): prostaglandin F2-alpha receptor [K04262]
  ADORA1 (104487330): adenosine receptor A1-like [K04265]
  ADORA2A (104474934): adenosine receptor A2a-like [K04266]
  104481973: adenosine receptor A2b [K04267]
  ADORA3 (104474946): adenosine receptor A3 [K04268]
  P2RY2 (104487488): P2Y purinoceptor 2 [K04269]
  P2RY1 (104479432): LOW QUALITY PROTEIN: P2Y purinoceptor 1-like [K04270]
  P2RY4 (104483548): LOW QUALITY PROTEIN: P2Y purinoceptor 4 [K04271]
  P2RY6 (104481506): P2Y purinoceptor 6 [K04272]
  LPAR6 (104475121): lysophosphatidic acid receptor 6 [K04273]
  104480834: lysophosphatidic acid receptor 6-like [K04273]
  P2RY14 (104483482): P2Y purinoceptor 14 [K04299]
  P2RY8 (104475517): P2Y purinoceptor 8 [K08386]
  P2RY13 (104483510): LOW QUALITY PROTEIN: P2Y purinoceptor 13 [K08388]
  104477314: G-protein coupled receptor 35-like [K04276]
  104477315: G-protein coupled receptor 35-like [K04276]
  104477316: G-protein coupled receptor 35-like [K04276]
  CNR1 (104485412): cannabinoid receptor 1 isoform X1 [K04277]
  CNR2 (104473442): cannabinoid receptor 2 [K04278]
  PTAFR (104474002): platelet-activating factor receptor [K04279]
  GNRH1 (104480052): progonadoliberin-1 [K05252]
  GNRHR (104481774): gonadotropin-releasing hormone receptor [K04280]
  TRH (104481358): thyrotropin releasing hormone [K05253]
  104478971: thyrotropin-releasing hormone receptor-like [K04282]
  TRHR (104482356): thyrotropin-releasing hormone receptor [K04282]
  GPR50 (104476233): melatonin receptor type 1C [K04285]
  MTNR1A (104482917): melatonin receptor type 1A [K04285]
  MTNR1B (104482605): LOW QUALITY PROTEIN: melatonin receptor type 1B-like [K04286]
  LPAR1 (104475226): lysophosphatidic acid receptor 1 [K04289]
  LPAR2 (104486016): lysophosphatidic acid receptor 2 [K04291]
  LPAR3 (104475966): lysophosphatidic acid receptor 3 [K04294]
  LPAR4 (104483602): lysophosphatidic acid receptor 4 isoform X1 [K04275]
  S1PR1 (104482255): sphingosine 1-phosphate receptor 1 isoform X1 [K04288]
  S1PR2 (104485455): sphingosine 1-phosphate receptor 2 [K04292]
  S1PR3 (104486791): sphingosine 1-phosphate receptor 3 [K04290]
  S1PR4 (104483414): sphingosine 1-phosphate receptor 4 [K04293]
  104473844: leukotriene B4 receptor 1-like [K04296]
  MAS1 (104483662): proto-oncogene Mas [K04303]
  INSL5 (104475423): insulin-like peptide INSL5 [K22001]
  RXFP1 (104481599): relaxin receptor 1 [K04306]
  RXFP3 (104475008): relaxin-3 receptor 1 [K08397]
  CYSLTR1 (104483867): cysteinyl leukotriene receptor 1 [K04322]
  CYSLTR2 (104479794): cysteinyl leukotriene receptor 2 [K04323]
  CALCB (104482879): calcitonin isoform X1 [K12332]
  IAPP (104475351): islet amyloid polypeptide [K08039]
  CALCR (104480217): calcitonin receptor-like [K04576]
  CALCRL (104480735): calcitonin gene-related peptide type 1 receptor [K04577]
  CRH (104475623): corticoliberin [K05256]
  UCN3 (104480335): urocortin-3 [K05257]
  CRHR1 (104486504): corticotropin-releasing factor receptor 1 [K04578]
  GIP (104484577): LOW QUALITY PROTEIN: gastric inhibitory polypeptide [K05258]
  GCG (104482448): glucagon [K05259]
  104476627: glucagon-like [K05259]
  GLP1R (104473427): glucagon-like peptide 1 receptor [K04581]
  GLP2R (104474226): glucagon-like peptide 2 receptor [K04582]
  GHRHR (104481138): growth hormone-releasing hormone receptor [K04584]
  PTH (104473325): parathyroid hormone [K05261]
  104479139: parathyroid hormone/parathyroid hormone-related peptide receptor-like [K04585]
  PTH1R (104479911): parathyroid hormone/parathyroid hormone-related peptide receptor-like [K04585]
  ADCYAP1R1 (104477659): pituitary adenylate cyclase-activating polypeptide type I receptor [K04587]
  SCTR (104484637): secretin receptor [K04588]
  VIP (104479505): VIP peptides [K05264]
  104483255: vasoactive intestinal polypeptide receptor 1-like [K04589]
  104477658: vasoactive intestinal polypeptide receptor-like [K04589]
  VIPR1 (104482439): vasoactive intestinal polypeptide receptor 1 [K04589]
  VIPR2 (104487078): vasoactive intestinal polypeptide receptor 2 [K04590]
  GRM1 (104476227): metabotropic glutamate receptor 1 [K04603]
  GRM2 (104473306): metabotropic glutamate receptor 2 [K04605]
  104482693: metabotropic glutamate receptor 3-like [K04606]
  GRM4 (104483801): metabotropic glutamate receptor 4-like [K04607]
  GRM5 (104475012): metabotropic glutamate receptor 5 [K04604]
  GRM7 (104481615): metabotropic glutamate receptor 7 [K04609]
  GRM8 (104478318): metabotropic glutamate receptor 8 [K04610]
  GPR156 (104485206): LOW QUALITY PROTEIN: probable G-protein coupled receptor 156 [K04617]
  PAQR9 (104473435): progestin and adipoQ receptor family member 9 [K26170]
  GRIN1 (104473659): glutamate receptor ionotropic, NMDA 1 [K05208]
  GRIN2A (104479408): glutamate receptor ionotropic, NMDA 2A [K05209]
  GRIN2B (104476318): glutamate receptor ionotropic, NMDA 2B [K05210]
  GRIN3A (104483259): glutamate receptor ionotropic, NMDA 3A [K05213]
  GABRA6 (104479299): gamma-aminobutyric acid receptor subunit alpha-6 [K05175]
  GABRA5 (104480041): gamma-aminobutyric acid receptor subunit alpha-5 [K05175]
  GABRA1 (104475782): gamma-aminobutyric acid receptor subunit alpha-1 [K05175]
  GABRA3 (104475788): gamma-aminobutyric acid receptor subunit alpha-3 [K05175]
  GABRA2 (104474614): gamma-aminobutyric acid receptor subunit alpha-2 [K05175]
  GABRB3 (104478978): gamma-aminobutyric acid receptor subunit beta-3 isoform X1 [K05181]
  GABRB1 (104476935): gamma-aminobutyric acid receptor subunit beta-1 [K05181]
  GABRD (104476471): gamma-aminobutyric acid receptor subunit delta [K05184]
  104475234: gamma-aminobutyric acid receptor subunit gamma-4 [K05185]
  GABRG1 (104478556): gamma-aminobutyric acid receptor subunit gamma-1 [K05186]
  GABRG2 (104482506): gamma-aminobutyric acid receptor subunit gamma-2-like [K05186]
  GABRP (104480974): gamma-aminobutyric acid receptor subunit pi isoform X1 [K05189]
  104487710: gamma-aminobutyric acid receptor subunit pi-like [K05189]
  GABRR3 (104473981): gamma-aminobutyric acid receptor subunit rho-3 [K05190]
  GABRR2 (104481700): gamma-aminobutyric acid receptor subunit rho-2 [K05190]
  GABRR1 (104481795): gamma-aminobutyric acid receptor subunit rho-1 isoform X1 [K05190]
  104476614: gamma-aminobutyric acid receptor subunit beta-4 isoform X1 [K05192]
  LYPD6 (104481006): ly6/PLAUR domain-containing protein 6 [K25367]
  LYPD6B (104487454): ly6/PLAUR domain-containing protein 6B [K25368]
  CHRNA1 (104474420): acetylcholine receptor subunit alpha isoform X1 [K04803]
  CHRNA2 (104478802): neuronal acetylcholine receptor subunit alpha-2-like [K04804]
  CHRNA3 (104474649): neuronal acetylcholine receptor subunit alpha-3 [K04805]
  CHRNA4 (104480004): neuronal acetylcholine receptor subunit alpha-4 [K04806]
  CHRNA5 (104473924): neuronal acetylcholine receptor subunit alpha-5 [K04807]
  CHRNA6 (104480898): neuronal acetylcholine receptor subunit alpha-6 [K04808]
  104481213: neuronal acetylcholine receptor subunit alpha-7-like [K04809]
  CHRFAM7A (104486695): neuronal acetylcholine receptor subunit alpha-7 [K04809]
  CHRNA9 (104482120): neuronal acetylcholine receptor subunit alpha-9 [K04810]
  CHRNB2 (104476720): LOW QUALITY PROTEIN: neuronal acetylcholine receptor subunit beta-2-like [K04813]
  CHRNB3 (104480897): neuronal acetylcholine receptor subunit beta-3 [K04814]
  CHRNB4 (104474468): neuronal acetylcholine receptor subunit beta-4 [K04815]
  CHRND (104486690): acetylcholine receptor subunit delta [K04816]
  CHRNG (104481266): acetylcholine receptor subunit gamma [K04818]
  P2RX1 (104481351): P2X purinoceptor 1 [K05215]
  P2RX4 (104477998): P2X purinoceptor 4 [K05218]
  P2RX5 (104476923): P2X purinoceptor 5-like [K05219]
  GRIA1 (104487805): glutamate receptor 1 isoform X1 [K05197]
  GRIA2 (104477105): glutamate receptor 2 [K05198]
  GRIA3 (104476257): glutamate receptor 3-like [K05199]
  GRIA4 (104479057): glutamate receptor 4 [K05200]
  GRIK1 (104477901): glutamate receptor ionotropic, kainate 1 [K05201]
  GRIK4 (104486430): LOW QUALITY PROTEIN: glutamate receptor ionotropic, kainate 4-like [K05204]
  GRID1 (104477670): glutamate receptor ionotropic, delta-1 [K05206]
  GLRA1 (104487715): glycine receptor subunit alpha-1 isoform X1 [K05193]
  GLRB (104486044): glycine receptor subunit beta isoform X1 [K05196]
  TRPV1 (104481763): transient receptor potential cation channel subfamily V member 1 [K05222]
  TSPO (104480587): translocator protein [K05770]
  TSPO2 (104475225): translocator protein 2 [K05770]
  104473749: glucocorticoid receptor-like [K05771]
  GH1 (104476925): somatotropin [K05438]
  GHR (104487203): growth hormone receptor [K05080]
  THRB (104486041): LOW QUALITY PROTEIN: thyroid hormone receptor beta-like [K08362]
  LEPR (104481861): leptin receptor [K05062]
  104484840: prolactin-like [K05439]
  PRL (104481069): prolactin [K05439]
  104483558: prolactin receptor-like [K05081]
  PRLR (104486330): LOW QUALITY PROTEIN: prolactin receptor [K05081]
  PGRMC2 (104481896): membrane-associated progesterone receptor component 2-like [K17278]
  TMEM97 (104475488): transmembrane protein 97 [K26171]

Name of this pathway: Neuroactive ligand-receptor interaction - Chlamydotis macqueenii (Macqueen's bustard)
KEGG pathway cmac04080
Class: Environmental Information Processing > Signaling molecules and interaction
